Organism: Microbacterium ginsengiterrae. Proteins placed by automatic annotation (unreviewed entries).

Member: glycine hydroxymethyltransferase (EC 2.1.2.1). Genes: glyA (HD600_002018, A0A7W9CDK8)
  (6R)-5,10-methylene-5,6,7,8-tetrahydrofolate + glycine + H2O = (6S)-5,6,7,8-tetrahydrofolate + L-serine [RHEA:15481]
Member: methenyltetrahydrofolate cyclohydrolase (EC 3.5.4.9); methylenetetrahydrofolate dehydrogenase (NADP(+)) (EC 1.5.1.5). Genes: folD (HD600_002019, A0A7W9CDY5)
  (6R)-5,10-methenyltetrahydrofolate + H2O = (6R)-10-formyltetrahydrofolate + H(+) [RHEA:23700]
  (6R)-5,10-methylene-5,6,7,8-tetrahydrofolate + NADP(+) = (6R)-5,10-methenyltetrahydrofolate + NADPH [RHEA:22812]

Pathway: tetrahydrofolate interconversion (one-carbon metabolism) in Microbacterium ginsengiterrae.
